Organism: Eragrostis curvula
Source: MapMan bin assignment (PLAZA 5.0)

Cysteine desulfurase component NFS2 (3):
EJB05_29894, EJB05_02004, EJB05_29860

Component (1):
EJB05_44646

Cysteine desulfurase activator component (2):
EJB05_03056, EJB05_56780

MapMan bin: Coenzyme metabolism > iron-sulfur cluster assembly machinery > plastidial SUF system > assembly phase > SUF-SE sulfur transfer complex
Identifier: 7.11.1.1.2
Parent bin: Coenzyme metabolism > iron-sulfur cluster assembly machinery > plastidial SUF system > assembly phase
Child terms with annotated genes: Coenzyme metabolism > iron-sulfur cluster assembly machinery > plastidial SUF system > assembly phase > SUF-SE sulfur transfer complex > cysteine desulfurase component NFS2 (3); Coenzyme metabolism > iron-sulfur cluster assembly machinery > plastidial SUF system > assembly phase > SUF-SE sulfur transfer complex > component SUF-E1 (1); Coenzyme metabolism > iron-sulfur cluster assembly machinery > plastidial SUF system > assembly phase > SUF-SE sulfur transfer complex > cysteine desulfurase activator component SUF-E2/3 (2)
